Pathway: Peptidoglycan biosynthesis - Acidithiobacillus thiooxidans
KEGG pathway atx00550
Organism: Acidithiobacillus thiooxidans (Prokaryotes > Bacteria > other Pseudomonadota > Acidithiobacillus)
Genes are placed on KEGG's reference pathway by orthology. The organism may not use every step.
Class: Metabolism > Glycan biosynthesis and metabolism

Peptidoglycan is a macromolecule made of long aminosugar strands cross-linked by short peptides. It forms the cell wall in bacteria surrounding the cytoplasmic membrane. The glycan strands are typically comprised of repeating N-acetylglucosamine (GlcNAc) and N-acetylmuramic acid (MurNAc) disaccharides. Each MurNAc is linked to a peptide of three to five amino acid residues. Disaccharide subunits are first assembled on the cytoplasmic side of the bacterial membrane on a polyisoprenoid anchor (lipid I and II). Polymerization of disaccharide subunits by transglycosylases and cross-linking of glycan strands by transpeptidases occur on the other side of the membrane. Bacterial cell wall biosynthesis inhibitors form a major class of antibiotics.

## Reactions
  UDP-N-acetyl-alpha-D-glucosamine => UDP-N-acetyl-3-(1-carboxyvinyl)-D-glucosamine. Phosphoenolpyruvate + UDP-N-acetyl-alpha-D-glucosamine <=> UDP-N-acetyl-3-(1-carboxyvinyl)-D-glucosamine + Orthophosphate (R00660, EC 2.5.1.7). Catalysed by UDP-N-acetylglucosamine 1-carboxyvinyltransferase: murA (GCD22_00192).
  UDP-N-acetyl-3-(1-carboxyvinyl)-D-glucosamine => UDP-N-acetylmuramate. UDP-N-acetylmuramate + NAD+ <=> UDP-N-acetyl-3-(1-carboxyvinyl)-D-glucosamine + NADH + H+ (R03191, EC 1.3.1.98). Catalysed by UDP-N-acetylmuramate dehydrogenase: murB (GCD22_00296).
  UDP-N-acetylmuramate => UDP-N-acetylmuramoyl-L-alanine. ATP + UDP-N-acetylmuramate + L-Alanine <=> ADP + Orthophosphate + UDP-N-acetylmuramoyl-L-alanine (R03193, EC 6.3.2.8). Catalysed by UDP-N-acetylmuramate--alanine ligase: murC (GCD22_00297).
  UDP-N-acetylmuramoyl-L-alanine => UDP-N-acetylmuramoyl-L-alanyl-D-glutamate. ATP + UDP-N-acetylmuramoyl-L-alanine + D-Glutamate <=> ADP + Orthophosphate + UDP-N-acetylmuramoyl-L-alanyl-D-glutamate (R02783, EC 6.3.2.9). Catalysed by UDP-N-acetylmuramoylalanine--D-glutamate ligase: murD (GCD22_00300).
  UDP-N-acetylmuramoyl-L-alanyl-gamma-D-glutamyl-L-lysine + D-Alanyl-D-alanine => UDPMurNAc(oyl-L-Ala-D-gamma-Glu-L-Lys-D-Ala-D-Ala). ATP + UDP-N-acetylmuramoyl-L-alanyl-gamma-D-glutamyl-L-lysine + D-Alanyl-D-alanine <=> ADP + Orthophosphate + UDPMurNAc(oyl-L-Ala-D-gamma-Glu-L-Lys-D-Ala-D-Ala) (R04573, EC 6.3.2.10). Catalysed by UDP-N-acetylmuramoyl-tripeptide--D-alanyl-D-alanine ligase: murF (GCD22_00302).
  UDPMurNAc(oyl-L-Ala-D-gamma-Glu-L-Lys-D-Ala-D-Ala) + di-trans,poly-cis-Undecaprenyl phosphate => MurAc(oyl-L-Ala-D-gamma-Glu-L-Lys-D-Ala-D-Ala)-diphospho-undecaprenol. UDPMurNAc(oyl-L-Ala-D-gamma-Glu-L-Lys-D-Ala-D-Ala) + di-trans,poly-cis-Undecaprenyl phosphate <=> UMP + MurAc(oyl-L-Ala-D-gamma-Glu-L-Lys-D-Ala-D-Ala)-diphospho-undecaprenol (R05629, EC 2.7.8.13). Catalysed by phospho-N-acetylmuramoyl-pentapeptide-transferase: mraY (GCD22_00301).
  MurAc(oyl-L-Ala-D-gamma-Glu-L-Lys-D-Ala-D-Ala)-diphospho-undecaprenol => Undecaprenyl-diphospho-N-acetylmuramoyl-(N-acetylglucosamine)-L-alanyl-gamma-D-glutamyl-L-lysyl-D-alanyl-D-alanine. MurAc(oyl-L-Ala-D-gamma-Glu-L-Lys-D-Ala-D-Ala)-diphospho-undecaprenol + UDP-N-acetyl-alpha-D-glucosamine <=> Undecaprenyl-diphospho-N-acetylmuramoyl-(N-acetylglucosamine)-L-alanyl-gamma-D-glutamyl-L-lysyl-D-alanyl-D-alanine + UDP (R05662, EC 2.4.1.227). Catalysed by UDP-N-acetylglucosamine--N-acetylmuramyl-(pentapeptide) pyrophosphoryl-undecaprenol N-acetylglucosamine transferase: murG (GCD22_00298).
  UDP-N-acetylmuramoyl-L-alanyl-D-glutamate => UDP-N-acetylmuramoyl-L-alanyl-gamma-D-glutamyl-meso-2,6-diaminopimelate. ATP + UDP-N-acetylmuramoyl-L-alanyl-D-glutamate + meso-2,6-Diaminoheptanedioate <=> ADP + Orthophosphate + UDP-N-acetylmuramoyl-L-alanyl-gamma-D-glutamyl-meso-2,6-diaminopimelate (R02788, EC 6.3.2.13). Catalysed by UDP-N-acetylmuramoyl-L-alanyl-D-glutamate--2,6-diaminopimelate ligase: murE (GCD22_00303).
  UDP-N-acetylmuramoyl-L-alanyl-gamma-D-glutamyl-meso-2,6-diaminopimelate + D-Alanyl-D-alanine => UDP-N-acetylmuramoyl-L-alanyl-D-glutamyl-6-carboxy-L-lysyl-D-alanyl-D-alanine. ATP + UDP-N-acetylmuramoyl-L-alanyl-gamma-D-glutamyl-meso-2,6-diaminopimelate + D-Alanyl-D-alanine <=> ADP + Orthophosphate + UDP-N-acetylmuramoyl-L-alanyl-D-glutamyl-6-carboxy-L-lysyl-D-alanyl-D-alanine (R04617, EC 6.3.2.10). Catalysed by UDP-N-acetylmuramoyl-tripeptide--D-alanyl-D-alanine ligase: murF.
  UDP-N-acetylmuramoyl-L-alanyl-D-glutamyl-6-carboxy-L-lysyl-D-alanyl-D-alanine + di-trans,poly-cis-Undecaprenyl phosphate => Undecaprenyl-diphospho-N-acetylmuramoyl-L-alanyl-D-glutamyl-meso-2,6-diaminopimeloyl-D-alanyl-D-alanine. UDP-N-acetylmuramoyl-L-alanyl-D-glutamyl-6-carboxy-L-lysyl-D-alanyl-D-alanine + di-trans,poly-cis-Undecaprenyl phosphate <=> UMP + Undecaprenyl-diphospho-N-acetylmuramoyl-L-alanyl-D-glutamyl-meso-2,6-diaminopimeloyl-D-alanyl-D-alanine (R05630, EC 2.7.8.13). Catalysed by phospho-N-acetylmuramoyl-pentapeptide-transferase: mraY.
  Undecaprenyl-diphospho-N-acetylmuramoyl-L-alanyl-D-glutamyl-meso-2,6-diaminopimeloyl-D-alanyl-D-alanine => Undecaprenyl-diphospho-N-acetylmuramoyl-(N-acetylglucosamine)-L-alanyl-D-glutamyl-meso-2,6-diaminopimeloyl-D-alanyl-D-alanine. Undecaprenyl-diphospho-N-acetylmuramoyl-L-alanyl-D-glutamyl-meso-2,6-diaminopimeloyl-D-alanyl-D-alanine + UDP-N-acetyl-alpha-D-glucosamine <=> Undecaprenyl-diphospho-N-acetylmuramoyl-(N-acetylglucosamine)-L-alanyl-D-glutamyl-meso-2,6-diaminopimeloyl-D-alanyl-D-alanine + UDP (R05032, EC 2.4.1.227). Catalysed by UDP-N-acetylglucosamine--N-acetylmuramyl-(pentapeptide) pyrophosphoryl-undecaprenol N-acetylglucosamine transferase: murG.
  UDP-N-acetyl-3-(1-carboxyvinyl)-D-glucosamine => UDP-N-acetylmuramate. UDP-N-acetylmuramate + NADP+ <=> UDP-N-acetyl-3-(1-carboxyvinyl)-D-glucosamine + NADPH + H+ (R03192, EC 1.3.1.98). Catalysed by UDP-N-acetylmuramate dehydrogenase: murB.
  D-Alanine <=> D-Alanyl-D-alanine. ATP + 2 D-Alanine <=> ADP + Orthophosphate + D-Alanyl-D-alanine (R01150, EC 6.3.2.4). Catalysed by D-alanine-D-alanine ligase: ddl (GCD22_00295).
  trans,trans-Farnesyl diphosphate => di-trans,poly-cis-Undecaprenyl diphosphate. trans,trans-Farnesyl diphosphate + 8 Isopentenyl diphosphate <=> di-trans,poly-cis-Undecaprenyl diphosphate + 8 Diphosphate (R06447, EC 2.5.1.31). Catalysed by undecaprenyl diphosphate synthase: uppS (GCD22_02132).
  di-trans,poly-cis-Undecaprenyl diphosphate => di-trans,poly-cis-Undecaprenyl phosphate. di-trans,poly-cis-Undecaprenyl diphosphate + H2O <=> di-trans,poly-cis-Undecaprenyl phosphate + Orthophosphate (R05627, EC 3.6.1.27). Catalysed by undecaprenyl-diphosphatase: uppP2 (GCD22_00806).

## Other genes on the map
  mrcA (GCD22_03519): penicillin-binding protein [K05366; EC 2.4.99.28, 3.4.16.4]
  mrcA (GCD22_02299): penicillin-binding protein [K05366; EC 2.4.99.28, 3.4.16.4]
  pbpC (GCD22_00708): penicillin-binding protein 1C [K05367; EC 2.4.99.28]
  mrdA (GCD22_03506): penicillin-binding protein 2 [K05515; EC 3.4.16.4]
  mrdA (GCD22_00830): penicillin-binding protein 2 [K05515; EC 3.4.16.4]
  ftsI (GCD22_03470): cell division protein FtsI [K03587; EC 3.4.16.4]
  ftsI (GCD22_03500): cell division protein FtsI [K03587; EC 3.4.16.4]
  ftsI (GCD22_00304): cell division protein FtsI [K03587; EC 3.4.16.4]
  ftsI (GCD22_01360): cell division protein FtsI [K03587; EC 3.4.16.4]
  dacA (GCD22_03173): peptidase M15 [K07258; EC 3.4.16.4]
  dacC (GCD22_03509): peptidase M15 [K07258; EC 3.4.16.4]
  dacA (GCD22_03520): peptidase M15 [K07258; EC 3.4.16.4]
  dacA (GCD22_00961): peptidase M15 [K07258; EC 3.4.16.4]
  GCD22_01409: hypothetical protein [K07259; EC 3.4.16.4, 3.4.21.-]
